A KEGG organism pathway
Organism: Chitinibacter mangrovi (Prokaryotes > Bacteria > Betaproteobacteria > Chitinibacter)
Derived from the reference map by orthology, which does not show that the pathway is active here.
Only part of this genome's gene assignments is listed here.

[Reactions]
L-Glutamate => L-Glutamyl 5-phosphate. ATP + L-Glutamate <=> ADP + L-Glutamyl 5-phosphate (R00239, EC 2.7.2.11). Catalysed by glutamate 5-kinase: proB (ABHF33_08850).

The pathway described above: Carbapenem biosynthesis - Chitinibacter mangrovi
KEGG pathway cmav00332
Class: Metabolism > Biosynthesis of other secondary metabolites
